Organism: Sporolactobacillus terrae DRG1, genome GCF_004014985.1 (Bacilli); 3 of 33 orthologous groups of one pathway present.

- Rpl7Ae, Ribosomal protein L7Ae (RNA K-turn-binding protein) (COG1358): C0679_RS00625 (WP_028977335.1, 83 aa), C0679_RS06795 (WP_028977664.1, 106 aa)
- RPL14A, Ribosomal protein L14E/L6E/L27E (COG2163): C0679_RS00775 (WP_010024575.1, 107 aa)
- RPL43A, Ribosomal protein L37AE/L43A (COG1997): C0679_RS14550 (WP_241557111.1, 257 aa)
Not found in this genome: RPP1A (COG2058), RPL13 (COG4352), RPL15A (COG1632), RPL18A (COG1727), RPL19A (COG2147), RPL20A (COG2157), RPL21A (COG2139), RPL24A (COG2075), RPL30E (COG1911), RPL31A (COG2097), Rpl32e (COG1717), RPL34A (COG2174), Rpl35A (COG2451), RPL37A (COG2126), RPL39 (COG2167), RPL40A (COG1552), RPL42A (COG1631), RPS3A (COG1890), RPS4A (COG1471), RPS6A (COG2125), RPS8A (COG2007), RPS17A (COG1383), RPS19A (COG2238), RPS24A (COG2004), RPS25 (COG4901), RPS26B (COG4830), RPS27ae (COG1998), RPS27A (COG2051), RPS28A (COG2053), RPS30 (COG4919)

Pathway or system: Archaeal ribosomal proteins.
